Organism: Leptospira kirschneri str. 200802841. Proteins placed by automatic annotation (unreviewed entries).

Sub-pathway: 2-hydroxy-3-oxobutyl phosphate from D-ribulose 5-phosphate
Step 1 of 1: 3,4-dihydroxy-2-butanone-4-phosphate synthase (EC 4.1.99.12); GTP cyclohydrolase II (EC 3.5.4.25). Genes: ribBA (LEP1GSC131_1849, A0A828Y8C1)
  D-ribulose 5-phosphate = (2S)-2-hydroxy-3-oxobutyl phosphate + formate + H(+) [RHEA:18457]
  GTP + 4 H2O = 2,5-diamino-6-hydroxy-4-(5-phosphoribosylamino)-pyrimidine + formate + 2 phosphate + 3 H(+) [RHEA:23704]

Sub-pathway: riboflavin from 2-hydroxy-3-oxobutyl phosphate and 5-amino-6-(D-ribitylamino)uracil
Step 1 of 2: 6,7-dimethyl-8-ribityllumazine synthase (EC 2.5.1.78). Genes: ribH (LEP1GSC131_4409, A0A828Y5T3)
  (2S)-2-hydroxy-3-oxobutyl phosphate + 5-amino-6-(D-ribitylamino)uracil = 6,7-dimethyl-8-(1-D-ribityl)lumazine + phosphate + 2 H2O + H(+) [RHEA:26152]

Pathway: riboflavin biosynthesis (cofactor biosynthesis) in Leptospira kirschneri str. 200802841.
